FAD biosynthesis in Buchnera aphidicola (Brachycaudus cardui)

Class: Cofactor biosynthesis. Proteins placed by automatic annotation (unreviewed entries).

Sub-pathway: FAD from FMN
Step 1 of 1: FAD synthase (EC 2.7.7.2); riboflavin kinase (EC 2.7.1.26). Genes: D9V67_00765 (A0A4D6XU45)
  FMN + ATP + H(+) = FAD + diphosphate [RHEA:17237]
  riboflavin + ATP = FMN + ADP + H(+) [RHEA:14357]
